L-valine biosynthesis in Mangrovactinospora gilvigrisea

Class: Amino-acid biosynthesis. Proteins placed by automatic annotation (unreviewed entries).

Sub-pathway: L-valine from pyruvate
Step 1 of 4: acetolactate synthase (EC 2.2.1.6). Genes: BIV57_09950 (A0A1J7BG44), BIV57_09945 (A0A1J7BGC1)
  2 pyruvate + H(+) = (2S)-2-acetolactate + CO2 [RHEA:25249]
Step 2 of 4: ketol-acid reductoisomerase (NADP(+)) (EC 1.1.1.86); ketol-acid reductoisomerase [NAD(P)(+)] (EC 1.1.1.383). Genes: ilvC (BIV57_09955, A0A1J7BG16)
  (2R)-2,3-dihydroxy-3-methylbutanoate + NADP(+) = (2S)-2-acetolactate + NADPH + H(+) [RHEA:22068]
  (2R,3R)-2,3-dihydroxy-3-methylpentanoate + NADP(+) = (S)-2-ethyl-2-hydroxy-3-oxobutanoate + NADPH + H(+) [RHEA:13493]
Step 3 of 4: dihydroxy-acid dehydratase (EC 4.2.1.9). Genes: ilvD (BIV57_11640, A0A1J7BUZ4)
  (2R)-2,3-dihydroxy-3-methylbutanoate = 3-methyl-2-oxobutanoate + H2O [RHEA:24809]
  (2R,3R)-2,3-dihydroxy-3-methylpentanoate = (S)-3-methyl-2-oxopentanoate + H2O [RHEA:27694]
Step 4 of 4: branched-chain-amino-acid transaminase (EC 2.6.1.42). Genes: BIV57_09970 (A0A1J7CD76)
  L-leucine + 2-oxoglutarate = 4-methyl-2-oxopentanoate + L-glutamate [RHEA:18321]
  L-isoleucine + 2-oxoglutarate = (S)-3-methyl-2-oxopentanoate + L-glutamate [RHEA:24801]
  L-valine + 2-oxoglutarate = 3-methyl-2-oxobutanoate + L-glutamate [RHEA:24813]
